Bacterial cellulose biosynthesis in Falsiroseomonas stagni DSM 19981

Class: Glycan metabolism. Proteins placed by automatic annotation (unreviewed entries).

Member: cellulose synthase (UDP-forming) (EC 2.4.1.12). Genes: SAMN02745775_104303 (A0A1I4AYA4), SAMN02745775_108100 (A0A1I4CSQ4)
  [(1->4)-beta-D-glucosyl](n) + UDP-alpha-D-glucose = [(1->4)-beta-D-glucosyl](n+1) + UDP + H(+) [RHEA:19929]
Other members. Genes: SAMN02745775_104302 (A0A1I4B088), SAMN02745775_10899 (A0A1I4CPU1)
